MapMan bin: Protein homeostasis > protein quality control > Hsp90 chaperone system > Hsp90-co-chaperone (SGT1)
Species: Chenopodium quinoa
Database: MapMan bin assignment (MapMan store resource 546)
Identifier: 19.1.6.3
Parent bin: Protein homeostasis > protein quality control > Hsp90 chaperone system

Genes assigned to this bin (2):
- aur62021095-ra
- aur62031443-ra
